Solute transport > carrier-mediated transport > manganese/calcium cation transporter (BICAT)
Magnolia biondii, MapMan bin assignment (PLAZA 5.0)

Identifier: 24.2.20
Parent bin: Solute transport > carrier-mediated transport

Genes assigned to this bin (3):
- MBI06_g14407_MAGBIO
- MBI07_g08929_MAGBIO
- MBI12_g36306_MAGBIO
